Organism: Bartonella henselae str. Houston-1. Proteins placed by automatic annotation (unreviewed entries).

Member: phosphogluconate dehydratase (EC 4.2.1.12). Genes: edd (BH03930, A0A0R4J8Y2)
  6-phospho-D-gluconate = 2-dehydro-3-deoxy-6-phospho-D-gluconate + H2O [RHEA:17277]

Pathway: Entner-Doudoroff pathway (carbohydrate metabolism) in Bartonella henselae str. Houston-1.
